Tyrosine metabolism in Acidovorax sp. (strain JS42)
Subsystem of Path2Models BMID000000140574, a genome-scale metabolic model of Acidovorax sp. (strain JS42). It holds 18 reactions and 33 genes.
The model assigns no subsystems; reactions are grouped by the KEGG pathway of their KEGG reaction, so a group may be only a fragment of its pathway. Arrows are two-way because the pipeline did not curate directions.

1. Succinate-semialdehyde:NADP+ oxidoreductase, EC 1.2.1.16, 1.2.1.79
   2 H(+) + succinate(2-) + NADPH <-> 4-oxobutanoate + H2O + NADP(+)  (intracellular)
   Genes: Ajs_1026 or Ajs_1978 or MetaCyc_GHWE_2003_MONOMER

2. Succinate-semialdehyde:NAD+ oxidoreductase, EC 1.2.1.16, 1.2.1.24
   2 H(+) + NADH(2-) + succinate(2-) <-> 4-oxobutanoate + H2O + NAD(+)  (intracellular)
   Genes: Ajs_1026 or Ajs_1978

3. 3,4-dihydroxyphenylethyleneglycol:NAD+ oxidoreductase, EC 1.1.1.1
   3,4-dihydroxyphenylethyleneglycol + NAD(+) <-> H(+) + NADH(2-) + 3,4-dihydroxymandelaldehyde  (intracellular)
   Genes: Ajs_1375 or Ajs_1889 or Ajs_2098 or Ajs_2800 or MetaCyc_GHWE_334_MONOMER or MetaCyc_GHWE_647_MONOMER or MetaCyc_GHWE_960_MONOMER or MetaCyc_GHWE_1056_MONOMER or MetaCyc_GHWE_1167_MONOMER or MetaCyc_GHWE_1392_MONOMER or MetaCyc_GHWE_1719_MONOMER or MetaCyc_GHWE_1913_MONOMER or MetaCyc_GHWE_2123_MONOMER or MetaCyc_GHWE_2842_MONOMER or MetaCyc_GHWE_3933_MONOMER

4. 3,4-Dihydroxymandelaldehyde:NAD+ oxidoreductase, EC 1.2.1.3, 1.2.1.5
   H(+) + H(+) + NADH(2-) + 3,4-dihydroxymandelate <-> 3,4-dihydroxymandelaldehyde + H2O + NAD(+)  (intracellular)
   Genes: MetaCyc_GHWE_1779_MONOMER or MetaCyc_GHWE_1914_MONOMER

5. 3,4-Dihydroxyphenylacetaldehyde:NAD+ oxidoreductase, EC 1.2.1.29, 1.2.1.3, 1.2.1.5
   2 H(+) + NADH(2-) + (3,4-dihydroxyphenyl)acetate <-> 3,4-dihydroxyphenylacetaldehyde + H2O + NAD(+)  (intracellular)
   Genes: MetaCyc_GHWE_1779_MONOMER or MetaCyc_GHWE_1914_MONOMER

6. 3-Methoxy-4-hydroxyphenylglycolaldehyde:NAD+ oxidoreductase, EC 1.2.1.3, 1.2.1.5
   2 H(+) + NADH(2-) + vanillylmandelate <-> 3-methoxy-4-hydroxyphenylglycolaldehyde + H2O + NAD(+)  (intracellular)
   Genes: MetaCyc_GHWE_1779_MONOMER or MetaCyc_GHWE_1914_MONOMER

7. 4-Hydroxyphenylethanol:NAD+ oxidoreductase, EC 1.1.1.1, 1.1.1.90
   H(+) + NADH(2-) + (4-hydroxyphenyl)acetaldehyde <-> 2-(4-hydroxyphenyl)ethanol + NAD(+)  (intracellular)
   Genes: MetaCyc_GHWE_334_MONOMER or MetaCyc_GHWE_647_MONOMER or MetaCyc_GHWE_960_MONOMER or MetaCyc_GHWE_1056_MONOMER or MetaCyc_GHWE_1167_MONOMER or MetaCyc_GHWE_1392_MONOMER or MetaCyc_GHWE_1719_MONOMER or MetaCyc_GHWE_1913_MONOMER or MetaCyc_GHWE_2123_MONOMER or MetaCyc_GHWE_2842_MONOMER or MetaCyc_GHWE_3933_MONOMER

8. 4-hydroxy-2-oxo-heptandioate succinate semialdehyde-lyase (pyruvate-forming), EC 4.1.2.-, 4.1.2.n4
   4-oxobutanoate + pyruvate <-> 4-hydroxy-2-ketopimelate  (intracellular)
   Genes: Ajs_3719

9. 3-Maleylpyruvate cis-trans-isomerase, EC 5.2.1.2, 5.2.1.4
   3-maleylpyruvate <-> 3-fumarylpyruvate  (intracellular)
   Genes: Ajs_2077

10. 3-fumarylpyruvate fumarylhydrolase, EC 3.7.1.-, 3.7.1.20, 3.7.1.5
   H2O + 3-fumarylpyruvate <-> H(+) + pyruvate + fumarate(2-)  (intracellular)
   Genes: Ajs_2078

11. 4-fumarylacetoacetate fumarylhydrolase, EC 3.7.1.2
   H2O + 4-fumarylacetoacetate(2-) <-> H(+) + acetoacetate + fumarate(2-)  (intracellular)
   Genes: Ajs_0449 or MetaCyc_GHWE_451_MONOMER or MetaCyc_GHWE_2103_MONOMER

12. L-tyrosine:pyruvate aminotransferase, EC 2.6.1.58
   pyruvate + L-tyrosine zwitterion <-> 3-(4-hydroxyphenyl)pyruvate + L-alanine zwitterion  (intracellular)
   Genes: Ajs_0762 or Ajs_2151 or Ajs_3179

13. 4-Hydroxyphenylpyruvate:oxygen oxidoreductase (hydroxylating,decarboxylating), EC 1.13.11.27
   CO(2) + homogentisate <-> 3-(4-hydroxyphenyl)pyruvate + dioxygen  (intracellular)
   Genes: Ajs_0520 or MetaCyc_GHWE_522_MONOMER

14. L-tyrosine:2-oxoglutarate aminotransferase, EC 2.6.1.1, 2.6.1.5, 2.6.1.57, 2.6.1.9
   2-oxoglutarate + L-tyrosine zwitterion <-> 3-(4-hydroxyphenyl)pyruvate + L-glutamate  (intracellular)
   Genes: Ajs_0762 or Ajs_3179 or Ajs_2151

15. L-Tyrosine:oxygen oxidoreductase (deaminating), EC 1.4.3.2
   H(+) + H2O + dioxygen + L-tyrosine zwitterion <-> H(+) + NH4(+) + 3-(4-hydroxyphenyl)pyruvate + hydrogen peroxide  (intracellular)
   Genes: Ajs_0762 or Ajs_2151 or Ajs_3179

16. Homogentisate:oxygen 1,2-oxidoreductase (decyclizing), EC 1.13.11.5
   H(+) + 4-maleylacetoacetate <-> homogentisate + dioxygen  (intracellular)

17. 5-Carboxymethyl-2-hydroxymuconate delta2,delta4-2-oxo,delta3-isomerase, EC 5.3.3.10
   (3E)-5-oxopent-3-ene-1,2,5-tricarboxylate <-> 5-Carboxy-2-oxohept-3-enedioate  (intracellular)
   Genes: Ajs_3495

18. 4-Maleylacetoacetate cis-trans-isomerase, EC 5.2.1.2
   4-maleylacetoacetate <-> 4-fumarylacetoacetate(2-)  (intracellular)
   Genes: MetaCyc_GHWE_2102_MONOMER